One subsystem of Path2Models BMID000000140464, a genome-scale metabolic model of Plasmodium knowlesi (strain H): 1 reaction and 1 gene.
The model assigns no subsystems; reactions are grouped by the KEGG pathway of their KEGG reaction, so a group may be only a fragment of its pathway. Arrows are two-way because the pipeline did not curate directions.

1. sedoheptulose-7-phosphate:D-glyceraldehyde-3-phosphate glycolaldehydetransferase, EC 2.2.1.-, 2.2.1.1
   sedoheptulose 7-phosphate(2-) + 1-deoxy-1-imino-D-erythrose 4-phosphate <-> 3-amino-3-deoxy-D-fructose 6-phosphate + D-ribose 5-phosphate  (intracellular)
   Genes: PKNH_1139600

Subsystem: Biosynthesis of ansamycins